Organism: Secale cereale
Source: MapMan bin assignment (PLAZA 5.0)

Genes assigned to this bin (10):
GWHGASIY039840, GWHGASIY011659, GWHGASIY008216, GWHGASIY029530, GWHGASIY026448, GWHGASIY024321, GWHGASIY016603, GWHGASIY043774, GWHGASIY014993, GWHGASIY032562

MapMan bin: Protein biosynthesis > ribosome biogenesis > large ribosomal subunit (LSU) > LSU proteome > component RPL36
Identifier: 17.1.2.1.37
Parent bin: Protein biosynthesis > ribosome biogenesis > large ribosomal subunit (LSU) > LSU proteome
